Arachidonic acid metabolism - Poecilia latipinna (sailfin molly)
KEGG pathway plai00590
Organism: Poecilia latipinna (sailfin molly) (Eukaryotes > Animals > Fishes > other Teleostei)
Derived from the reference map by orthology, which does not show that the pathway is active here.
Class: Metabolism > Lipid metabolism

[Reactions]
Phosphatidylcholine <=> Arachidonate. Phosphatidylcholine + H2O <=> 1-Acyl-sn-glycero-3-phosphocholine + Arachidonate (R01317, EC 3.1.1.4). Catalysed by secretory phospholipase A2: proca1 (106940509), 106944859, 106944895, pla2g3 (106947466), 106949028, 106950423, 106952168, pla2g12a (106958179), 106962040, pla2g10 (106962169); phospholipase B1, membrane-associated: 106962810, plb1 (106964673); cytosolic phospholipase A2: pla2g4c (106935328), pla2g4ab (106936155); calcium-independent phospholipase A2: pla2g6 (106936627); HRAS-like suppressor 3: 106938840, 106940767, 106946751, 106958766.
Arachidonate => Prostaglandin G2. Arachidonate + 2 Oxygen <=> Prostaglandin G2 (R01590, EC 1.14.99.1). Catalysed by prostaglandin-endoperoxide synthase 1: ptgs1 (106954300), ptgs1 (106963319); prostaglandin-endoperoxide synthase 2: ptgs2b (106936158).
Prostaglandin G2 => Prostaglandin H2. Prostaglandin H2 + Acceptor + H2O <=> Prostaglandin G2 + Reduced acceptor (R00073, EC 1.14.99.1). Catalysed by prostaglandin-endoperoxide synthase 1: ptgs1; prostaglandin-endoperoxide synthase 2: ptgs2b.
Prostaglandin F2alpha => 15-Keto-prostaglandin F2alpha. Prostaglandin F2alpha + NAD+ <=> 15-Keto-prostaglandin F2alpha + NADH + H+ (R02683, EC 1.1.1.141). Catalysed by 15-hydroxyprostaglandin dehydrogenase (NAD): hpgd (106935307), 106940523.
Prostaglandin H2 <=> Prostaglandin E2 (R02265, EC 5.3.99.3). Catalysed by microsomal prostaglandin-E synthase 2: ptgesl (106955953); microsomal prostaglandin-E synthase 1: ptges (106964895); cytosolic prostaglandin-E synthase: 106950875, ptges3b (106961412).
Prostaglandin E2 => (5Z,13E)-11alpha-Hydroxy-9,15-dioxoprost-5,13-dienoate. Prostaglandin E2 + NAD+ <=> (5Z,13E)-11alpha-Hydroxy-9,15-dioxoprost-5,13-dienoate + NADH + H+ (R02580, EC 1.1.1.141). Catalysed by 15-hydroxyprostaglandin dehydrogenase (NAD): hpgd, 106940523.
(5Z,13E)-11alpha-Hydroxy-9,15-dioxoprost-5,13-dienoate => (5Z)-11alpha-Hydroxy-9,15-dioxoprostanoate. (5Z)-11alpha-Hydroxy-9,15-dioxoprostanoate + NAD+ <=> (5Z,13E)-11alpha-Hydroxy-9,15-dioxoprost-5,13-dienoate + NADH + H+ (R04556, EC 1.3.1.48). Catalysed by prostaglandin reductase 3: zadh2 (106939799); prostaglandin reductase 1: 106944732, 106944733; prostaglandin reductase 2: ptgr2 (106935842).
(5Z,13E)-11alpha-Hydroxy-9,15-dioxoprost-5,13-dienoate => (5Z)-11alpha-Hydroxy-9,15-dioxoprostanoate. (5Z)-11alpha-Hydroxy-9,15-dioxoprostanoate + NADP+ <=> (5Z,13E)-11alpha-Hydroxy-9,15-dioxoprost-5,13-dienoate + NADPH + H+ (R04557, EC 1.3.1.48). Catalysed by prostaglandin reductase 3: zadh2; prostaglandin reductase 1: 106944732, 106944733; prostaglandin reductase 2: ptgr2.
Prostaglandin E2 => Prostaglandin F2alpha. Prostaglandin F2alpha + NADP+ <=> Prostaglandin E2 + NADPH + H+ (R02581, EC 1.1.1.184, 1.1.1.189). Catalysed by carbonyl reductase 1: 106938651, 106962559, 106962563.
Prostaglandin H2 <=> Prostaglandin D2 (R02266, EC 5.3.99.2). Catalysed by prostaglandin-H2 D-isomerase: 106948861, 106952437.
Prostaglandin H2 <=> Prostaglandin I2 (R02267, EC 5.3.99.4). Catalysed by prostacyclin synthase: ptgis (106950329), 106959003.
Prostaglandin H2 <=> Thromboxane A2 (R02268, EC 5.3.99.5). Catalysed by thromboxane-A synthase: tbxas1 (106958802).
Prostaglandin H2 => Prostaglandin F2alpha. Thioredoxin + Prostaglandin H2 <=> Thioredoxin disulfide + Prostaglandin F2alpha (R09506, EC 1.11.1.20). Catalysed by prostamide/prostaglandin F2alpha synthase: prxl2b (106956446).
Arachidonate => 15(S)-HPETE. Arachidonate + Oxygen <=> 15(S)-HPETE (R01593, EC 1.13.11.33). Catalysed by arachidonate 15-lipoxygenase (second type) / 8-lipoxygenase (S-type): 106950811, 106951879, 106951880, 106951881, 106960397, 106964176.
15(S)-HPETE => (15S)-15-Hydroxy-5,8,11-cis-13-trans-eicosatetraenoate. 2 Glutathione + 15(S)-HPETE <=> Glutathione disulfide + (15S)-15-Hydroxy-5,8,11-cis-13-trans-eicosatetraenoate + H2O (R07035, EC 1.11.1.12). Catalysed by phospholipid-hydroperoxide glutathione peroxidase: gpx4a (106949670), 106961711.
15(S)-HPETE <=> 15H-11,12-EETA (R07042, EC 1.14.14.1). Catalysed by cytochrome P450 family 2 subfamily J: 106949663, 106949692, 106949693, 106949694, 106961243, 106961249.
15H-11,12-EETA => 11,12,15-THETA. 15H-11,12-EETA + H2O <=> 11,12,15-THETA (R07044, EC 1.14.14.1). Catalysed by cytochrome P450 family 2 subfamily J: 106949663, 106949692, 106949693, 106949694, 106961243, 106961249.
15(S)-HPETE <=> 11H-14,15-EETA (R07043, EC 1.14.14.1). Catalysed by cytochrome P450 family 2 subfamily J: 106949663, 106949692, 106949693, 106949694, 106961243, 106961249.
11H-14,15-EETA => 11,14,15-THETA. 11H-14,15-EETA + H2O <=> 11,14,15-THETA (R07045, EC 1.14.14.1). Catalysed by cytochrome P450 family 2 subfamily J: 106949663, 106949692, 106949693, 106949694, 106961243, 106961249.
Arachidonate => 5(S)-HPETE. Arachidonate + Oxygen <=> 5(S)-HPETE (R01595, EC 1.13.11.34). Catalysed by arachidonate 5-lipoxygenase: alox5a (106955189).
5(S)-HPETE => Leukotriene A4. 5(S)-HPETE <=> Leukotriene A4 + H2O (R03058, EC 1.13.11.34). Catalysed by arachidonate 5-lipoxygenase: alox5a.
Leukotriene A4 => Leukotriene B4. Leukotriene A4 + H2O <=> Leukotriene B4 (R03057, EC 3.3.2.6). Catalysed by leukotriene-A4 hydrolase: lta4h (106954107).
Leukotriene B4 => 12-Keto-leukotriene B4. Leukotriene B4 + NAD+ <=> 12-Keto-leukotriene B4 + H+ + NADH (R03863, EC 1.3.1.48). Catalysed by prostaglandin reductase 3: zadh2; prostaglandin reductase 1: 106944732, 106944733; prostaglandin reductase 2: ptgr2.
Leukotriene B4 => 12-Keto-leukotriene B4. Leukotriene B4 + NADP+ <=> 12-Keto-leukotriene B4 + H+ + NADPH (R03864, EC 1.3.1.48). Catalysed by prostaglandin reductase 3: zadh2; prostaglandin reductase 1: 106944732, 106944733; prostaglandin reductase 2: ptgr2.
Leukotriene A4 => Leukotriene C4. Leukotriene A4 + Glutathione <=> Leukotriene C4 (R03059, EC 4.4.1.20). Catalysed by leukotriene-C4 synthase: ltc4s (106936341).
Leukotriene C4 => Leukotriene D4. Leukotriene C4 + H2O <=> Leukotriene D4 + L-Glutamate (R09875, EC 3.4.19.14). Catalysed by gamma-glutamyltranspeptidase / glutathione hydrolase / leukotriene-C4 hydrolase: 106937524, ggt5b (106937525), ggt1a (106944626), 106944668, ggt5a (106944911).
5(S)-HPETE => 5(S)-HETE. 2 Glutathione + 5(S)-HPETE <=> Glutathione disulfide + 5(S)-HETE + H2O (R07034, EC 1.11.1.12). Catalysed by phospholipid-hydroperoxide glutathione peroxidase: gpx4a, 106961711.
Arachidonate => 12(S)-HPETE. Arachidonate + Oxygen <=> 12(S)-HPETE (R01596, EC 1.13.11.31). Catalysed by arachidonate 12-lipoxygenase: alox12 (106946955).
12(S)-HPETE <=> Hepoxilin A3 (R07039, EC 5.4.4.7). Catalysed by hydroperoxy icosatetraenoate dehydratase/isomerase: 106958151, 106959115.
12(S)-HPETE <=> Hepoxilin B3 (R07040, EC 5.4.4.7). Catalysed by hydroperoxy icosatetraenoate dehydratase/isomerase: 106958151, 106959115.
12(S)-HPETE => 12(S)-HETE. 2 Glutathione + 12(S)-HPETE <=> Glutathione disulfide + 12(S)-HETE + H2O (R13043, EC 1.11.1.12). Catalysed by phospholipid-hydroperoxide glutathione peroxidase: gpx4a, 106961711.
12(S)-HPETE => 12-OxoETE. 12(S)-HPETE <=> 12-OxoETE + H2O (R13045, EC 4.2.1.152). Catalysed by hydroperoxy icosatetraenoate dehydratase/isomerase: 106958151, 106959115.
12(R)-HPETE => 12-OxoETE. 12(R)-HPETE <=> 12-OxoETE + H2O (R13044, EC 4.2.1.152). Catalysed by hydroperoxy icosatetraenoate dehydratase/isomerase: 106958151, 106959115.
Arachidonate => 20-HETE. Arachidonate + [Reduced NADPH---hemoprotein reductase] + Oxygen <=> 20-HETE + [Oxidized NADPH---hemoprotein reductase] + H2O (R07041, EC 1.14.14.80). Catalysed by long-chain fatty acid omega-monooxygenase: cyp2u1 (106958167).
Arachidonate => 19(S)-HETE. Arachidonate + [Reduced NADPH---hemoprotein reductase] + Oxygen <=> 19(S)-HETE + [Oxidized NADPH---hemoprotein reductase] + H2O (R07046, EC 1.14.14.1, 1.14.14.80). Catalysed by cytochrome P450 family 2 subfamily J: 106949663, 106949692, 106949693, 106949694, 106961243, 106961249; long-chain fatty acid omega-monooxygenase: cyp2u1.
Arachidonate => 14,15-EET. Arachidonate + Oxygen + NADPH + H+ <=> 14,15-EET + NADP+ + H2O (R07048, EC 1.14.14.1). Catalysed by cytochrome P450 family 2 subfamily J: 106949663, 106949692, 106949693, 106949694, 106961243, 106961249.
14,15-EET => 14,15-DHET. 14,15-EET + H2O <=> 14,15-DHET (R07108, EC 3.3.2.10). Catalysed by soluble epoxide hydrolase / lipid-phosphate phosphatase: ephx2 (106949506).
Arachidonate => 11,12-EET. Arachidonate + Oxygen + NADPH + H+ <=> 11,12-EET + NADP+ + H2O (R07050, EC 1.14.14.1). Catalysed by cytochrome P450 family 2 subfamily J: 106949663, 106949692, 106949693, 106949694, 106961243, 106961249.
11,12-EET => 11,12-DHET. 11,12-EET + H2O <=> 11,12-DHET (R07109, EC 3.3.2.10). Catalysed by soluble epoxide hydrolase / lipid-phosphate phosphatase: ephx2.
Arachidonate => 8,9-EET. Arachidonate + Oxygen + NADPH + H+ <=> 8,9-EET + NADP+ + H2O (R07051, EC 1.14.14.1). Catalysed by cytochrome P450 family 2 subfamily J: 106949663, 106949692, 106949693, 106949694, 106961243, 106961249.
8,9-EET => 8,9-DHET. 8,9-EET + H2O <=> 8,9-DHET (R07110, EC 3.3.2.10). Catalysed by soluble epoxide hydrolase / lipid-phosphate phosphatase: ephx2.
Arachidonate => 5,6-EET. Arachidonate + Oxygen + NADPH + H+ <=> 5,6-EET + NADP+ + H2O (R07052, EC 1.14.14.1). Catalysed by cytochrome P450 family 2 subfamily J: 106949663, 106949692, 106949693, 106949694, 106961243, 106961249.
5,6-EET => 5,6-DHET. 5,6-EET + H2O <=> 5,6-DHET (R07111, EC 3.3.2.10). Catalysed by soluble epoxide hydrolase / lipid-phosphate phosphatase: ephx2.
Arachidonate => 8(S)-HPETE. Arachidonate + Oxygen <=> 8(S)-HPETE (R07053, EC 1.13.11.-). Catalysed by arachidonate 15-lipoxygenase (second type) / 8-lipoxygenase (S-type): 106950811, 106951879, 106951880, 106951881, 106960397, 106964176.
